A KEGG organism pathway
Organism: Enterococcus devriesei (Prokaryotes > Bacteria > Bacilli > Enterococcus)
The steps and any description are KEGG's general ones. This genome's genes are matched to them by orthology.
Only part of this genome's gene assignments is listed here.

[Genes]
ligA (AAEO79_07370): (GenBank) NAD-dependent DNA ligase LigA [K01972; EC 6.5.1.2]
dnaB (AAEO79_00060): (GenBank) replicative DNA helicase [K02314; EC 5.6.2.3]
dnaG (AAEO79_05165): (GenBank) DNA primase [K02316; EC 2.7.7.101]
polA (AAEO79_07270): (GenBank) DNA polymerase I [K02335; EC 2.7.7.7]
AAEO79_07710: DNA polymerase III subunit alpha [K02337; EC 2.7.7.7]
dnaN (AAEO79_00010): (GenBank) DNA polymerase III subunit beta [K02338; EC 2.7.7.7]
holA (AAEO79_06980): (GenBank) DNA polymerase III subunit delta [K02340; EC 2.7.7.7]
holB (AAEO79_10425): (GenBank) DNA polymerase III subunit delta' [K02341; EC 2.7.7.7]
AAEO79_04185: 3'-5' exonuclease [K02342; EC 2.7.7.7]
dnaX (AAEO79_10450): (GenBank) DNA polymerase III subunit gamma/tau [K02343; EC 2.7.7.7]
ssb (AAEO79_00040): single-strand DNA-binding protein [K03111]
ssb (AAEO79_02200): single-strand DNA-binding protein [K03111]
AAEO79_06570: ribonuclease HI family protein [K03469; EC 3.1.26.4]
AAEO79_05365: ribonuclease HII [K03470; EC 3.1.26.4]
rnhC (AAEO79_04645): (GenBank) ribonuclease HIII [K03471; EC 3.1.26.4]
AAEO79_08235: PolC-type DNA polymerase III [K03763; EC 2.7.7.7]

This pathway is DNA replication - Enterococcus devriesei.
KEGG pathway ede03030
Class: Genetic Information Processing > Replication and repair
